Glycolysis in Nitrospira defluvii

Class: Carbohydrate degradation. Proteins placed by automatic annotation (unreviewed entries).

Sub-pathway: D-glyceraldehyde 3-phosphate and glycerone phosphate from D-glucose
Step 2 of 4: glucose-6-phosphate isomerase (EC 5.3.1.9). Genes: pgi (NIDE0356, D8PA76)
  alpha-D-glucose 6-phosphate = beta-D-fructose 6-phosphate [RHEA:11816]
Step 3 of 4: diphosphate--fructose-6-phosphate 1-phosphotransferase (EC 2.7.1.90). Genes: pfkA (NIDE3182, D8PHY9)
  beta-D-fructose 6-phosphate + diphosphate = beta-D-fructose 1,6-bisphosphate + phosphate + H(+) [RHEA:13613]
Step 3 of 4: 6-phosphofructokinase (EC 2.7.1.11). Genes: NIDE4287 (D8P8W7)
  beta-D-fructose 6-phosphate + ATP = beta-D-fructose 1,6-bisphosphate + ADP + H(+) [RHEA:16109]

Sub-pathway: D-glyceraldehyde 3-phosphate from glycerone phosphate
Step 1 of 1: triose-phosphate isomerase (EC 5.3.1.1). Genes: tpiA (NIDE1105, D8PCA5)
  D-glyceraldehyde 3-phosphate = dihydroxyacetone phosphate [RHEA:18585]

Sub-pathway: pyruvate from D-glyceraldehyde 3-phosphate
Step 2 of 5: phosphoglycerate kinase (EC 2.7.2.3). Genes: pgk (NIDE1106, D8PCA6)
  (2R)-3-phosphoglycerate + ATP = (2R)-3-phospho-glyceroyl phosphate + ADP [RHEA:14801]
Step 3 of 5: phosphoglycerate mutase (2,3-diphosphoglycerate-dependent) (EC 5.4.2.11); phosphoglycerate mutase (2,3-diphosphoglycerate-independent) (EC 5.4.2.12). Genes: gpmA (NIDE0478, D8PAJ4)
  (2R)-2-phosphoglycerate = (2R)-3-phosphoglycerate [RHEA:15901]
Step 4 of 5: phosphopyruvate hydratase (EC 4.2.1.11). Genes: eno (NIDE2913, D8PH76)
  (2R)-2-phosphoglycerate = phosphoenolpyruvate + H2O [RHEA:10164]
Step 5 of 5: pyruvate kinase (EC 2.7.1.40). Genes: pykA (NIDE4286, D8P8W6), pykF (NIDE2807, D8PGX5)
  pyruvate + ATP = phosphoenolpyruvate + ADP + H(+) [RHEA:18157]
